DNA damage response > base excision repair (BER) > apurinic/apyrimidinic (AP) endonuclease activities
Trifolium pratense, MapMan bin assignment (PLAZA 5.0)

Identifier: 14.5.10
Parent bin: DNA damage response > base excision repair (BER)
Child terms with annotated genes: DNA damage response > base excision repair (BER) > apurinic/apyrimidinic (AP) endonuclease activities > AP-endonuclease (APE1) (1); DNA damage response > base excision repair (BER) > apurinic/apyrimidinic (AP) endonuclease activities > AP-endonuclease (APE2) (1)

DNA damage response > base excision repair (BER) > apurinic/apyrimidinic (AP) endonuclease activities > AP-endonuclease (APE1) (1):
TPR.G38619

DNA damage response > base excision repair (BER) > apurinic/apyrimidinic (AP) endonuclease activities > AP-endonuclease (APE2) (1):
- TPR.G27975
